L-alanine degradation via dehydrogenase pathway in Pontibacillus halophilus JSM 076056 = DSM 19796

Class: Amino-acid degradation. Proteins placed by automatic annotation (unreviewed entries).

Sub-pathway: NH(3) and pyruvate from L-alanine
Step 1 of 1: alanine dehydrogenase (EC 1.4.1.1). Genes: N781_09910 (A0A0A5GJC8)
  L-alanine + NAD(+) + H2O = pyruvate + NH4(+) + NADH + H(+) [RHEA:18405]
